Organism: Helicobacter typhlonius. Proteins placed by automatic annotation (unreviewed entries).

Member: thymidylate synthase (FAD) (EC 2.1.1.148). Genes: thyX (LS75_004285, A0A4U8S059)
  dUMP + (6R)-5,10-methylene-5,6,7,8-tetrahydrofolate + NADPH + H(+) = dTMP + (6S)-5,6,7,8-tetrahydrofolate + NADP(+) [RHEA:29043]

Pathway: dTTP biosynthesis (pyrimidine metabolism) in Helicobacter typhlonius.
